A KEGG organism pathway
Organism: Mycoavidus sp. B2-EB (Prokaryotes > Bacteria > Betaproteobacteria > Mycoavidus)
Genes are placed on KEGG's reference pathway by orthology. The organism may not use every step.

## Reactions
- L-Glutamate => gamma-L-Glutamyl-L-cysteine. ATP + L-Glutamate + L-Cysteine <=> ADP + Orthophosphate + gamma-L-Glutamyl-L-cysteine (R00894, EC 6.3.2.2). Catalysed by glutamate---cysteine ligase / carboxylate-amine ligase: MPB2EB_0007.
- 5-Oxoproline => L-Glutamate. ATP + 5-Oxoproline + 2 H2O <=> ADP + Orthophosphate + L-Glutamate (R00251, EC 3.5.2.9). Catalysed by 5-oxoprolinase (ATP-hydrolysing) subunit A: MPB2EB_0068; 5-oxoprolinase (ATP-hydrolysing) subunit B: MPB2EB_0070; 5-oxoprolinase (ATP-hydrolysing) subunit C: MPB2EB_0069.
- Cys-Gly => Glycine + L-Cysteine. Cys-Gly + H2O <=> L-Cysteine + Glycine (R00899, EC 3.4.11.1, 3.4.11.2). Catalysed by leucyl aminopeptidase: pepA (MPB2EB_1034); aminopeptidase N: pepN (MPB2EB_0641).
- R-S-Cysteinylglycine => S-Substituted L-cysteine + Glycine. R-S-Cysteinylglycine + H2O <=> S-Substituted L-cysteine + Glycine (R04951, EC 3.4.11.1, 3.4.11.2). Catalysed by leucyl aminopeptidase: pepA; aminopeptidase N: pepN.
- Glutathione <=> Cys-Gly + 5-Oxoproline (R11861, EC 4.3.2.7). Catalysed by glutathione-specific gamma-glutamylcyclotransferase: MPB2EB_1307.
- NADP+ => NADPH. Isocitrate + NADP+ <=> 2-Oxoglutarate + CO2 + NADPH + H+ (R00267, EC 1.1.1.42). Catalysed by isocitrate dehydrogenase: icd (MPB2EB_1523).

Name of this pathway: Glutathione metabolism - Mycoavidus sp. B2-EB
KEGG pathway myco00480
Class: Metabolism > Metabolism of other amino acids
